MapMan bin: Protein biosynthesis > translation elongation > eEF5 poly-P/G elongation factor activity > poly-P/G elongation factor (eEF5/eIF5A)
Species: Marchantia polymorpha
Database: MapMan bin assignment (MapMan store resource 538)
Identifier: 17.4.3.1
Parent bin: Protein biosynthesis > translation elongation > eEF5 poly-P/G elongation factor activity

Genes assigned to this bin (1):
- mapoly0045s0102
